Organism: Flavobacterium aquatile LMG 4008 = ATCC 11947. Proteins placed by automatic annotation (unreviewed entries).

Sub-pathway: 2-hydroxy-3-oxobutyl phosphate from D-ribulose 5-phosphate
Step 1 of 1: 3,4-dihydroxy-2-butanone-4-phosphate synthase (EC 4.1.99.12). Genes: ribB (LG45_15665, A0A095SQC1)
  D-ribulose 5-phosphate = (2S)-2-hydroxy-3-oxobutyl phosphate + formate + H(+) [RHEA:18457]

Sub-pathway: 5-amino-6-(D-ribitylamino)uracil from GTP
Step 2 of 4: diaminohydroxyphosphoribosylaminopyrimidine deaminase (EC 3.5.4.26); 5-amino-6-(5-phosphoribosylamino)uracil reductase (EC 1.1.1.193). Genes: LG45_02035 (A0A095SYE1)
  2,5-diamino-6-hydroxy-4-(5-phosphoribosylamino)-pyrimidine + H2O + H(+) = 5-amino-6-(5-phospho-D-ribosylamino)uracil + NH4(+) [RHEA:21868]
  5-amino-6-(5-phospho-D-ribitylamino)uracil + NADP(+) = 5-amino-6-(5-phospho-D-ribosylamino)uracil + NADPH + H(+) [RHEA:17845]

Sub-pathway: riboflavin from 2-hydroxy-3-oxobutyl phosphate and 5-amino-6-(D-ribitylamino)uracil
Step 1 of 2: 6,7-dimethyl-8-ribityllumazine synthase (EC 2.5.1.78). Genes: ribH (LG45_08505, A0A095U112)
  (2S)-2-hydroxy-3-oxobutyl phosphate + 5-amino-6-(D-ribitylamino)uracil = 6,7-dimethyl-8-(1-D-ribityl)lumazine + phosphate + 2 H2O + H(+) [RHEA:26152]

Pathway: riboflavin biosynthesis (cofactor biosynthesis) in Flavobacterium aquatile LMG 4008 = ATCC 11947.
